Pathway: Linoleic acid metabolism - Oncorhynchus nerka (sockeye salmon)
KEGG pathway one00591
Organism: Oncorhynchus nerka (sockeye salmon) (Eukaryotes > Animals > Fishes > other Teleostei)
Projected from a reference pathway through KEGG orthologs, so not all of it need apply to this organism.
Class: Metabolism > Lipid metabolism

[Reactions]
Phosphatidylcholine => Linoleate. Phosphatidylcholine + H2O <=> 1-Acyl-sn-glycero-3-phosphocholine + Linoleate (R07064, EC 3.1.1.4). Catalysed by secretory phospholipase A2: 115103781, pla2g10 (115104179), 115109876, 115111046, pla2g1b (115111500), 115111501, 115116217, 115118796, pla2g12b (115124863), 115128055, proca1 (115137609), 115139937, 115141818, 115142570; phospholipase B1, membrane-associated: si:dkey-177p2.18 (115107328), plb1 (115107933); cytosolic phospholipase A2: 115103208, 115113873, pla2g4ab (115118189), 115124277, 115125526, 115136344, 115145305; HRAS-like suppressor 3: 115101347, 115115419, 115129233, 115130932, 115130933.
Linoleate => 9(10)-EpOME. Linoleate + Oxygen + NADPH + H+ <=> 9(10)-EpOME + NADP+ + H2O (R07055, EC 1.14.14.1). Catalysed by cytochrome P450 family 2 subfamily J: 115145370; cytochrome P450 family 3 subfamily A: 115115032, 115125444.
Linoleate => 12(13)-EpOME. Linoleate + Oxygen + NADPH + H+ <=> 12(13)-EpOME + NADP+ + H2O (R07056, EC 1.14.14.1). Catalysed by cytochrome P450 family 2 subfamily J: 115145370; cytochrome P450 family 3 subfamily A: 115115032, 115125444.

[Compounds on the reference map, across all species]
Phosphatidylcholine; Arachidonate; Linoleate; Dihomo-gamma-linolenate; Rumenic acid; (9Z,11E)-(13S)-13-Hydroperoxyoctadeca-9,11-dienoic acid; (6Z,9Z,12Z)-Octadecatrienoic acid; Crepenynate; (9Z,12Z)-(11S)-11-Hydroperoxyoctadeca-9,12-dienoic acid; (7S,8S)-DiHODE; 13(S)-HODE; 13-OxoODE; 9-OxoODE; 9(S)-HODE; 9(10)-EpOME; 12(13)-EpOME; 9(S)-HPODE; 9,10-DHOME; 12,13-DHOME; 8(R)-HPODE; 12,13-Epoxy-9-hydroxy-10-octadecenoate; 9,12,13-TriHOME; 9,10-Epoxy-13-hydroxy-11-octadecenoate; 9,10,13-TriHOME; 9,10-12,13-Diepoxyoctadecanoate; 9,10-Dihydroxy-12,13-epoxyoctadecanoate; (8E,10R,12Z)-10-Hydroperoxy-8,12-octadecadienoate; 5S,8R-DiHODE; (9Z,11E)-12-[(1E)-Hex-1-en-1-yloxy]dodeca-9,11-dienoic acid

[Related pathways]
Arachidonic acid metabolism
